A KEGG organism pathway
Organism: Myotis lucifugus (little brown bat) (Eukaryotes > Animals > Mammals > Chiroptera)
Projected from a reference pathway through KEGG orthologs, so not all of it need apply to this organism.

[Interactions and regulation (reference wiring, genes placed by orthology)]
  1-Acyl-sn-glycerol 3-phosphate activates LPAR1 group (LPAR1, LPAR2, LPAR4, LPAR5).
  LPAR1 group activates GNA13.
  GNA13 activates ARHGEF1/ARHGEF12.
  ARHGEF1/ARHGEF12 activates RHOA/102430746 [RHOA].
  RHOA/102430746 [RHOA] activates ROCK1/ROCK2 and DIAPH1/DIAPH2.
  RHOA/102430746 [RHOA] inhibits RAC1/RAC2.
  RAC1/RAC2 activates IQGAP2 group (IQGAP2, IQGAP3, 102420198 [IQGAP1], 102422362 [IQGAP1]) and PAK1 group (PAK1, PAK2, PAK3, PAK4, PAK5, PAK6).
  RAC1/RAC2 inhibits the complex of ABI2 + NCKAP1/NCKAP1L + CYFIP2/102443283 [CYFIP].
  PAK1 group phosphorylates ARHGEF6/ARHGEF7 and LIMK1/LIMK2.
  PAK1 group inhibits MYLK/MYLK4 by phosphorylation.
  ARHGEF6/ARHGEF7 activates GIT1 and RAC1/RAC2.
  ARHGEF6/ARHGEF7 inhibits ARHGEF1/ARHGEF12.
  GIT1 inhibits PXN.
  MYLK/MYLK4 phosphorylates MYL2 group (MYL2, MYL7, MYL9, MYL10, MYL11, 102442553 [MYL12], 102442866 [MYL12]).
  LIMK1/LIMK2 inhibits CFL1/CFL2 by phosphorylation.
  The complex of ABI2 + NCKAP1/NCKAP1L + CYFIP2/102443283 [CYFIP] inhibits the complex of WASF1 + BRK1.
  The complex of WASF1 + BRK1 activates ACTR2 group (ACTR2, ACTR3B, ACTR3, ARPC1B, ARPC1A, ARPC2, ARPC3, ARPC4, ARPC5, ARPC5L).
  ROCK1/ROCK2 activates MYL2 group.
  ROCK1/ROCK2 phosphorylates SLC9A1, PIP5K1A group (PIP5K1A, PIP5K1B, PIP5K1C, PIP4K2A, PIP4K2B, PIP4K2C, PIKFYVE) and LIMK1/LIMK2.
  ROCK1/ROCK2 inhibits PPP1CC group (PPP1CC, PPP1CA, PPP1CB, PPP1R12A, PPP1R12C, 102436383 [PPP1C], 102419496 [PPP1R12B]) by phosphorylation.
  PIP5K1A group is linked to VCL and ACTN1/ACTN4 via 1-Phosphatidyl-D-myo-inositol 4,5-bisphosphate/1-Phosphatidyl-1D-myo-inositol 3,4-bisphosphate.
  SLC9A1 activates RDX/MSN/102424044 [EZR].
  PPP1CC group inhibits MYL2 group by dephosphorylation.
  DIAPH1/DIAPH2 activates PFN3 group (PFN3, PFN4, PFN2, PFN1).
  CXCL12 activates CXCR4.
  CXCR4 activates GNA13.
  F2 activates F2R.
  F2R activates GNA13.
  INS activates INSRR group (INSRR, EGFR, FGFR1, FGFR4, PDGFRA, PDGFRB).
  INSRR group activates SOS2/SOS1.
  SOS2/SOS1 activates KRAS group (KRAS, NRAS, RRAS, RRAS2, MRAS).
  KRAS group activates ARAF group (ARAF, BRAF, RAF1, MOS), PIK3CD group (PIK3CD, PIK3CA, PIK3CB, PIK3R3, PIK3R1, PIK3R2, 102419324 [PIK3R1_2_3], 102441522 [PIK3R1_2_3]) and ARHGEF6.
  ARAF group phosphorylates MAP2K1/MAP2K2.
  MAP2K1/MAP2K2 phosphorylates MAPK1/MAPK3.
  MAPK1/MAPK3 inhibits ROCK1/ROCK2 by phosphorylation.
  ARHGEF6 activates RAC1/RAC2.
  EGF group (EGF, FGF1, FGF2, FGF16, FGF6, FGF5, FGF4, FGF17, FGF3, FGF22, FGF7, FGF8, FGF20, FGF10, FGF18, FGF9, FGF19, FGF21, FGF23, PDGFA, PDGFB, PDGFD, PDGFC, 102439118 [FGF21]) activates INSRR group.
  FN1 activates ITGA2 group (ITGA2, ITGA2B, ITGA3, ITGA4, ITGA5, ITGA6, ITGA7, ITGA8, ITGA9, ITGA10, ITGA11, ITGAV, ITGAL, ITGAD, ITGAE, ITGB1, ITGB2, ITGB3, ITGB4, ITGB5, ITGB6, ITGB7, ITGB8).
  ITGA2 group activates SRC and the complex of CRKL/CRK + BCAR1 + PTK2.
  SRC phosphorylates ARHGAP35.
  ARHGAP35 inhibits RHOA/102430746 [RHOA].
  The complex of CRKL/CRK + BCAR1 + PTK2 activates 102416933 [DOCK1]/102443158 [DOCK1].
  102416933 [DOCK1]/102443158 [DOCK1] activates RAC1/RAC2.
  Acetylcholine activates BDKRB1 group (BDKRB1, BDKRB2, CHRM2, CHRM3, CHRM4, CHRM5).
  BDKRB1 group activates GNG12/GNG14.
  GNG12/GNG14 activates FGD1/FGD3 and PAK1 group.
  FGD1/FGD3 activates CDC42.
  CDC42 activates PAK1 group, IQGAP2 group, DIAPH3 and WASL.
  WASL activates ACTR2 group.
  KNG1 group (KNG1, 102432377 [KNG], 102432691 [KNG], 102433011 [KNG], 102441373 [KNG], 102442936 [KNG], 111825105 [KNG]) activates BDKRB1 group.
  C5 group (C5, C6, C7, C8A, C8B, C9) activates AKT3/AKT2/102443279 [AKT].
  AKT3/AKT2/102443279 [AKT] activates RGCC by phosphorylation.
  RGCC activates RHOA/102430746 [RHOA].
  VAV1/VAV3 is linked to PIK3CD group via Phosphatidylinositol-3,4,5-trisphosphate.
  VAV1/VAV3 activates RAC1/RAC2.
  APC2/APC activates SPATA13/ARHGEF4.
  SPATA13/ARHGEF4 activates RAC1/RAC2.
  102425233 [ACTB_G1]/102433374 [ACTB_G1] binds ACTR2 group.
  CYRIB/CYRIA inhibits RAC1/RAC2.
  WASF2 activates ACTR2 group.
  102425233 [ACTB_G1]/102433374 [ACTB_G1] binds CFL1/CFL2, PFN3 group and 102438960 [TMSB4].
  SSH3/SSH2/SSH1 dephosphorylates CFL1/CFL2.
  MYH10/MYH11/102439092 [MYH9s] binds 102425233 [ACTB_G1]/102433374 [ACTB_G1] and MYL2 group.
  VCL is linked to PIP5K1A group via 1-Phosphatidyl-D-myo-inositol 4,5-bisphosphate/1-Phosphatidyl-1D-myo-inositol 3,4-bisphosphate.
  PIP5K1A group inhibits GSN/SCIN.

[Genes]
  MYLK (102416877): LOW QUALITY PROTEIN: myosin light chain kinase, smooth muscle [K00907; EC 2.7.11.18]
  102416933: dedicator of cytokinesis protein 1 [K13708]
  CXCL12 (102416999): stromal cell-derived factor 1 isoform X1 [K10031]
  ARPC5 (102417388): actin-related protein 2/3 complex subunit 5 [K05754]
  GSN (102417402): gelsolin isoform X1 [K05768]
  MAP2K1 (102417411): dual specificity mitogen-activated protein kinase kinase 1 isoform X2 [K04368; EC 2.7.12.2]
  PDGFRA (102417415): platelet-derived growth factor receptor alpha isoform X2 [K04363; EC 2.7.10.1]
  PIP4K2A (102417618): phosphatidylinositol 5-phosphate 4-kinase type-2 alpha [K00920; EC 2.7.1.149]
  PPP1CC (102417633): serine/threonine-protein phosphatase PP1-gamma catalytic subunit [K06269; EC 3.1.3.16]
  MAPK1 (102417755): mitogen-activated protein kinase 1 [K04371; EC 2.7.11.24]
  VAV1 (102417802): proto-oncogene vav [K05730]
  MYH10 (102417873): myosin-10 [K10352]
  LPAR1 (102418229): LOW QUALITY PROTEIN: lysophosphatidic acid receptor 1 [K04289]
  ITGB7 (102418373): integrin beta-7 [K06590]
  PDGFD (102418575): platelet-derived growth factor D [K05450]
  ARPC2 (102418608): actin-related protein 2/3 complex subunit 2 [K05758]
  RAC2 (102418852): ras-related C3 botulinum toxin substrate 2 [K07860]
  FGFR4 (102419131): LOW QUALITY PROTEIN: fibroblast growth factor receptor 4 [K05095; EC 2.7.10.1]
  ROCK1 (102419225): rho-associated protein kinase 1 isoform X1 [K04514; EC 2.7.11.39]
  102419324: LOW QUALITY PROTEIN: phosphatidylinositol 3-kinase regulatory subunit beta-like [K02649]
  102419496: protein phosphatase 1 regulatory subunit 12B [K12329]
  102420198: ras GTPase-activating-like protein IQGAP1 [K16848]
  CRKL (102420269): crk-like protein isoform X1 [K04438]
  LPAR2 (102420275): lysophosphatidic acid receptor 2 [K04291]
  ITGA2B (102420344): LOW QUALITY PROTEIN: integrin alpha-IIb [K06476]
  APC2 (102420488): adenomatous polyposis coli protein 2 isoform X1 [K02085]
  PAK4 (102420569): LOW QUALITY PROTEIN: serine/threonine-protein kinase PAK 4 [K05734; EC 2.7.11.1]
  ARAF (102420799): serine/threonine-protein kinase A-Raf [K08845; EC 2.7.11.1]
  FGF16 (102420818): fibroblast growth factor 16 [K04358]
  PPP1R12C (102421040): protein phosphatase 1 regulatory subunit 12C [K17457]
  ITGB3 (102421777): integrin beta-3 [K06493]
  FGF6 (102421786): fibroblast growth factor 6 [K04358]
  F2R (102421923): proteinase-activated receptor 1 [K03914]
  PIP5K1A (102422006): phosphatidylinositol 4-phosphate 5-kinase type-1 alpha isoform X4 [K00889; EC 2.7.1.68]
  FGF5 (102422136): fibroblast growth factor 5 isoform X1 [K04358]
  MAPK3 (102422236): mitogen-activated protein kinase 3 [K04371; EC 2.7.11.24]
  RHOA (102422264): transforming protein RhoA [K04513]
  102422362: LOW QUALITY PROTEIN: ras GTPase-activating-like protein IQGAP1 [K16848]
  ITGA8 (102422404): integrin alpha-8 [K06584]
  PDGFA (102422469): platelet-derived growth factor subunit A [K04359]
  PFN3 (102422517): profilin-3 [K05759]
  MYL9 (102422575): myosin regulatory light polypeptide 9 [K12755]
  PIK3CD (102422649): LOW QUALITY PROTEIN: phosphatidylinositol 4,5-bisphosphate 3-kinase catalytic subunit delta isoform [K00922; EC 2.7.1.153]
  PIP5K1B (102422721): phosphatidylinositol 4-phosphate 5-kinase type-1 beta isoform X1 [K00889; EC 2.7.1.68]
  RRAS (102423374): ras-related protein R-Ras [K07829]
  SPATA13 (102423392): spermatogenesis-associated protein 13 isoform X1 [K05769]
  FGFR1 (102423450): fibroblast growth factor receptor 1 isoform X1 [K04362; EC 2.7.10.1]
  LPAR5 (102423544): lysophosphatidic acid receptor 5 [K08390]
  ENAH (102423665): protein enabled homolog [K05746]
  MAP2K2 (102423748): dual specificity mitogen-activated protein kinase kinase 2 [K04369; EC 2.7.12.2]
  WASL (102423782): neural Wiskott-Aldrich syndrome protein [K23612]
  PAK1 (102423786): serine/threonine-protein kinase PAK 1 isoform X1 [K04409; EC 2.7.11.1]
  ITGAE (102423952): integrin alpha-E [K06524]
  102424044: ezrin [K08007]
  ACTR3B (102424151): actin-related protein 3B isoform X9 [K18584]
  BDKRB2 (102424220): B2 bradykinin receptor [K03916]
  EGF (102424256): pro-epidermal growth factor [K04357]
  ITGB5 (102424308): LOW QUALITY PROTEIN: integrin beta-5 [K06588]
  CYRIB (102424312): protein FAM49B isoform X2 [K27976]
  ACTR2 (102424764): actin-related protein 2 isoform X1 [K17260]
  PFN4 (102424873): profilin-4 [K05759]
  SCIN (102424880): adseverin isoform X1 [K05768]
  RGCC (102425197): regulator of cell cycle RGCC isoform X3 [K26108]
  102425233: actin, cytoplasmic 2 [K05692]
  BDKRB1 (102425270): LOW QUALITY PROTEIN: B1 bradykinin receptor [K03915]
  ITGB2 (102425275): integrin beta-2 [K06464]
  ARHGEF7 (102425316): rho guanine nucleotide exchange factor 7 isoform X6 [K13710]
  NCKAP1 (102425389): nck-associated protein 1 isoform X1 [K05750]
  FGF19 (102426004): fibroblast growth factor 19 [K22603]
  PIK3R3 (102426106): phosphatidylinositol 3-kinase regulatory subunit gamma [K02649]
  PFN2 (102426164): profilin-2 [K05759]
  FGF4 (102426314): fibroblast growth factor 4 [K04358]
  ITGA6 (102426340): integrin alpha-6 isoform X1 [K06485]
  RRAS2 (102426387): ras-related protein R-Ras2 isoform X2 [K07830]
  MSN (102426445): moesin [K05763]
  FGF17 (102426451): fibroblast growth factor 17 isoform X1 [K04358]
  FGF3 (102426634): fibroblast growth factor 3 [K04358]
  PIP5K1C (102426679): phosphatidylinositol 4-phosphate 5-kinase type-1 gamma isoform X2 [K00889; EC 2.7.1.68]
  PDGFB (102426780): platelet-derived growth factor subunit B isoform X1 [K17386]
  MYLK4 (102427404): myosin light chain kinase family member 4 [K00907; EC 2.7.11.18]
  ARHGAP35 (102427607): rho GTPase-activating protein 35 [K05732]
  ITGA7 (102427655): integrin alpha-7 [K06583]
  PXN (102427666): paxillin isoform X1 [K05760]
  CXCR4 (102427675): C-X-C chemokine receptor type 4 [K04189]
  CFL1 (102427794): cofilin-1 [K05765]
  PIK3R1 (102427890): phosphatidylinositol 3-kinase regulatory subunit alpha isoform X2 [K02649]
  WASF1 (102428022): wiskott-Aldrich syndrome protein family member 1 isoform X1 [K05753]
  GNG12 (102428066): guanine nucleotide-binding protein G(I)/G(S)/G(O) subunit gamma-12 [K04347]
  F2 (102428075): prothrombin [K01313; EC 3.4.21.5]
  FGF22 (102428528): fibroblast growth factor 22 isoform X1 [K04358]
  ITGB6 (102428536): integrin beta-6 isoform X1 [K06589]
  FGF7 (102428863): fibroblast growth factor 7 [K04358]
  MYH11 (102428940): LOW QUALITY PROTEIN: myosin-11 [K10352]
  ACTR3 (102429013): actin-related protein 3 isoform X2 [K18584]
  PIK3R2 (102429230): phosphatidylinositol 3-kinase regulatory subunit beta [K02649]
  CYRIA (102429518): protein FAM49A [K27976]
  MYL10 (102429793): myosin regulatory light chain 10 [K12756]
  PPP1CA (102429857): serine/threonine-protein phosphatase PP1-alpha catalytic subunit isoform X2 [K06269; EC 3.1.3.16]
  ITGB4 (102429864): LOW QUALITY PROTEIN: integrin beta-4 [K06525]
  FGF8 (102429928): LOW QUALITY PROTEIN: fibroblast growth factor 8 [K04358]
  PPP1R12A (102429955): protein phosphatase 1 regulatory subunit 12A isoform X1 [K06270]
  ITGA11 (102430047): LOW QUALITY PROTEIN: integrin alpha-11 [K06587]
  SRC (102430207): proto-oncogene tyrosine-protein kinase Src isoform X1 [K05704; EC 2.7.10.2]
  DIAPH2 (102430574): protein diaphanous homolog 2 isoform X1 [K05741]
  MRAS (102430727): ras-related protein M-Ras isoform X1 [K07831]
  INS (102430737): insulin [K04526]
  NRAS (102430744): GTPase NRas [K07828]
  102430746: transforming protein RhoA-like isoform X1 [K04513]
  MOS (102430800): proto-oncogene serine/threonine-protein kinase mos [K04367; EC 2.7.11.1]
  RDX (102430982): radixin isoform X1 [K05762]
  BCAR1 (102431239): breast cancer anti-estrogen resistance protein 1 isoform X2 [K05726]
  FGF1 (102431344): fibroblast growth factor 1 [K18496]
  CHRM3 (102431423): muscarinic acetylcholine receptor M3 [K04131]
  PAK6 (102431483): serine/threonine-protein kinase PAK 6 isoform X1 [K05735; EC 2.7.11.1]
  ROCK2 (102431516): rho-associated protein kinase 2 [K17388; EC 2.7.11.39]
  CHRM2 (102431567): muscarinic acetylcholine receptor M2 [K04130]
  CHRM4 (102431589): muscarinic acetylcholine receptor M4 [K04132]
  KNG1 (102431641): kininogen-1 [K03898]
  INSRR (102431810): LOW QUALITY PROTEIN: insulin receptor-related protein [K05086; EC 2.7.10.1]
  PIP4K2B (102431820): phosphatidylinositol 5-phosphate 4-kinase type-2 beta [K00920; EC 2.7.1.149]
  SSH3 (102431949): protein phosphatase Slingshot homolog 3 [K05766; EC 3.1.3.16, 3.1.3.48]
  LIMK1 (102431984): LIM domain kinase 1 [K05743; EC 2.7.11.1]
  KRAS (102431999): GTPase KRas isoform X1 [K07827]
  FGF23 (102432233): LOW QUALITY PROTEIN: fibroblast growth factor 23 [K22428]
  ITGA10 (102432339): integrin alpha-10 isoform X1 [K06586]
  102432377: kininogen-1-like [K03898]
  FGF20 (102432454): fibroblast growth factor 20 [K04358]
  ARHGEF6 (102432473): rho guanine nucleotide exchange factor 6 isoform X2 [K05729]
  CHRM5 (102432519): muscarinic acetylcholine receptor M5 [K04133]
  FGF21 (102432520): fibroblast growth factor 21 [K22429]
  GNG14 (102432599): putative guanine nucleotide-binding protein G(I)/G(S)/G(O) subunit gamma-14 [K04347]
  102432691: kininogen-1-like [K03898]
  ACTN1 (102432738): alpha-actinin-1 isoform X2 [K05699]
  102433011: kininogen-1 [K03898]
  WASF2 (102433295): wiskott-Aldrich syndrome protein family member 2 isoform X2 [K05748]
  102433374: actin, cytoplasmic 1-like [K05692]
  PIKFYVE (102433515): 1-phosphatidylinositol 3-phosphate 5-kinase isoform X2 [K00921; EC 2.7.1.150]
  MYL11 (102433527): myosin regulatory light chain 2, skeletal muscle isoform [K12758]
  PIK3CA (102433534): phosphatidylinositol 4,5-bisphosphate 3-kinase catalytic subunit alpha isoform isoform X1 [K00922; EC 2.7.1.153]
  CYFIP2 (102433766): cytoplasmic FMR1-interacting protein 2 [K05749]
  IQGAP2 (102433918): ras GTPase-activating-like protein IQGAP2 [K05767]
  ITGA2 (102434163): integrin alpha-2 isoform X2 [K06481]
  RAF1 (102434453): RAF proto-oncogene serine/threonine-protein kinase isoform X1 [K04366; EC 2.7.11.1]
  C8A (102434731): complement component C8 alpha chain [K03997]
  C8B (102435040): complement component C8 beta chain [K03998]
  EGFR (102435209): epidermal growth factor receptor [K04361; EC 2.7.10.1]
  C9 (102435224): complement component C9 [K04000]
  BRAF (102435241): LOW QUALITY PROTEIN: serine/threonine-protein kinase B-raf [K04365; EC 2.7.11.1]
  ARPC3 (102435256): actin-related protein 2/3 complex subunit 3 [K05756]
  DIAPH3 (102435332): protein diaphanous homolog 3 isoform X1 [K05745]
  ITGB8 (102435389): integrin beta-8 isoform X1 [K06591]
  RAC1 (102435667): ras-related C3 botulinum toxin substrate 1 isoform X1 [K04392]
  ARPC1B (102435769): actin-related protein 2/3 complex subunit 1B [K05757]
  SLC9A1 (102436075): sodium/hydrogen exchanger 1 [K05742]
  VCL (102436155): vinculin [K05700]
  102436383: serine/threonine-protein phosphatase PP1-gamma catalytic subunit [K06269; EC 3.1.3.16]
  PAK2 (102436424): serine/threonine-protein kinase PAK 2 [K04410; EC 2.7.11.1]
  MYL7 (102436444): myosin regulatory light chain 2, atrial isoform [K12754]
  IQGAP3 (102436594): LOW QUALITY PROTEIN: ras GTPase-activating-like protein IQGAP3 [K05767]
  CFL2 (102436650): cofilin-2 isoform X2 [K05765]
  PIP4K2C (102436681): phosphatidylinositol 5-phosphate 4-kinase type-2 gamma isoform X1 [K00920; EC 2.7.1.149]
  ITGAL (102436734): integrin alpha-L isoform X2 [K05718]
  GNA13 (102436989): guanine nucleotide-binding protein subunit alpha-13 isoform X2 [K04639]
  ARPC1A (102437015): actin-related protein 2/3 complex subunit 1A [K05757]
  PPP1CB (102437203): serine/threonine-protein phosphatase PP1-beta catalytic subunit [K06269; EC 3.1.3.16]
  LIMK2 (102437257): LIM domain kinase 2 isoform X1 [K05744; EC 2.7.11.1]
  DIAPH1 (102437258): protein diaphanous homolog 1 [K05740]
  ARPC5L (102437417): actin-related protein 2/3 complex subunit 5-like protein [K05754]
  SOS2 (102437531): son of sevenless homolog 2 isoform X1 [K03099]
  ABI2 (102437942): abl interactor 2 isoform X4 [K05751]
  PAK3 (102438044): serine/threonine-protein kinase PAK 3 isoform X4 [K05733; EC 2.7.11.1]
  ARHGEF12 (102438169): rho guanine nucleotide exchange factor 12 [K07532]
  GIT1 (102438222): LOW QUALITY PROTEIN: ARF GTPase-activating protein GIT1 [K05737]
  MYL2 (102438342): myosin regulatory light chain 2, ventricular/cardiac muscle isoform [K10351]
  APC (102438347): adenomatous polyposis coli protein isoform X2 [K02085]
  ITGA5 (102438432): integrin alpha-5 isoform X1 [K06484]
  ITGA9 (102438448): integrin alpha-9 [K06585]
  FGF10 (102438838): fibroblast growth factor 10 [K04358]
  102438960: thymosin, beta 4 [K05764]
  ARHGEF4 (102438979): LOW QUALITY PROTEIN: rho guanine nucleotide exchange factor 4 [K05769]
  ITGB1 (102438984): integrin beta-1 isoform X1 [K05719]
  CDC42 (102439024): cell division control protein 42 homolog isoform X1 [K04393]
  SSH2 (102439030): protein phosphatase Slingshot homolog 2 isoform X6 [K05766; EC 3.1.3.16, 3.1.3.48]
  NCKAP1L (102439031): nck-associated protein 1-like [K05750]
  102439092: myosin-9 [K10352]
  102439118: fibroblast growth factor 21 [K22429]
  ITGAV (102439153): integrin alpha-V [K06487]
  ITGAD (102439196): LOW QUALITY PROTEIN: integrin alpha-D [K06594]
  ITGA4 (102439596): integrin alpha-4 [K06483]
  SSH1 (102439783): LOW QUALITY PROTEIN: protein phosphatase Slingshot homolog 1 [K05766; EC 3.1.3.16, 3.1.3.48]
  FGD3 (102439844): LOW QUALITY PROTEIN: FYVE, RhoGEF and PH domain-containing protein 3 [K05722]
  AKT3 (102439923): RAC-gamma serine/threonine-protein kinase isoform X1 [K04456; EC 2.7.11.1]
  C7 (102440287): complement component C7 isoform X1 [K03996]
  ACTN4 (102440413): LOW QUALITY PROTEIN: alpha-actinin-4 [K05699]
  FGF18 (102440432): fibroblast growth factor 18 [K04358]
  FN1 (102440437): fibronectin isoform X7 [K05717]
  ARHGEF1 (102440463): LOW QUALITY PROTEIN: rho guanine nucleotide exchange factor 1 [K12330]
  FGD1 (102440525): FYVE, RhoGEF and PH domain-containing protein 1 [K05720]
  CRK (102440736): adapter molecule crk isoform X1 [K04438]
  C6 (102440901): complement component C6 [K03995]
  PIK3CB (102441064): phosphatidylinositol 4,5-bisphosphate 3-kinase catalytic subunit beta isoform isoform X1 [K00922; EC 2.7.1.153]
  102441373: kininogen-1-like [K03898]
  102441522: LOW QUALITY PROTEIN: phosphatidylinositol 3-kinase regulatory subunit beta-like [K02649]
  PDGFRB (102441579): platelet-derived growth factor receptor beta [K05089; EC 2.7.10.1]
  BRK1 (102441680): protein BRICK1 [K05752]
  ITGA3 (102441901): integrin alpha-3 isoform X1 [K06482]
  VAV3 (102441944): guanine nucleotide exchange factor VAV3 isoform X1 [K05730]
  PFN1 (102442414): profilin-1 [K05759]
  102442553: myosin regulatory light chain 12B isoform X3 [K12757]
  C5 (102442780): complement C5 [K03994]
  PDGFC (102442814): platelet-derived growth factor C isoform X1 [K05450]
  FGF9 (102442835): fibroblast growth factor 9 [K04358]
  102442866: myosin regulatory light chain 12A-like [K12757]
  SOS1 (102442926): son of sevenless homolog 1 [K03099]
  102442936: kininogen-2-like [K03898]
  PTK2 (102442955): focal adhesion kinase 1 isoform X1 [K05725; EC 2.7.10.2]
  PAK5 (102443084): serine/threonine-protein kinase PAK 5 [K05736; EC 2.7.11.1]
  LPAR4 (102443146): lysophosphatidic acid receptor 4 [K04275]
  102443158: LOW QUALITY PROTEIN: dedicator of cytokinesis protein 1 [K13708]
  AKT2 (102443221): RAC-beta serine/threonine-protein kinase [K04456; EC 2.7.11.1]
  102443279: leukocyte immunoglobulin-like receptor subfamily A member 6 [K04456; EC 2.7.11.1]
  102443283: LOW QUALITY PROTEIN: cytoplasmic FMR1-interacting protein 1 [K05749]
  ARPC4 (106694368): actin-related protein 2/3 complex subunit 4 isoform X1 [K05755]
  111825105: kininogen-1-like [K03898]
  FGF2 (111825710): fibroblast growth factor 2 [K18497]

[Compounds on the reference map, across all species]
1-Acyl-sn-glycerol 3-phosphate; Acetylcholine; 1-Phosphatidyl-D-myo-inositol 4,5-bisphosphate; Phosphatidylinositol-3,4,5-trisphosphate; 1-Phosphatidyl-1D-myo-inositol 3,4-bisphosphate

The pathway described above: Regulation of actin cytoskeleton - Myotis lucifugus (little brown bat)
KEGG pathway mlf04810
Class: Cellular Processes > Cell motility

[Related pathways]
  MAPK signaling pathway; Focal adhesion; Adherens junction
